Carbon fixation pathways in prokaryotes - Bombilactobacillus bombi
KEGG pathway lbm00720
Organism: Bombilactobacillus bombi (Prokaryotes > Bacteria > Bacilli > Bombilactobacillus)
Genes are placed on KEGG's reference pathway by orthology. The organism may not use every step.
Only part of this genome's gene assignments is listed here.
Class: Metabolism > Energy metabolism

Carbon fixation is an important pathway for autotrophs living in various environments. Plants and cyanobacteria fix CO2 as organic compounds using solar energy mainly by the reductive pentose phosphate cycle (also called Calvin cycle, Calvin-Benson cycle, or Calvin-Benson-Bassham cycle). There are, at least, five additional carbon fixation pathways known to exist in autotrophic bacteria and archaea, which differ in reducing compounds, energy source, and oxygen sensitivity of enzymes. (i) The reductive citric acid cycle (Arnon-Buchanan cycle) is found in microaerophiles and anaerobes, such as green sulfur bacteria. In one complete turn of this cycle, four molecules of CO2 are fixed by the enzymes that are sensitive to oxygen, resulting in the production of one molecule of oxaloacetate, which is itself an intermediate of the cycle. (ii) The reductive acetyl-CoA pathway (Wood-Ljungdahl pathway) is found in strictly anaerobic bacteria and archaea (Proteobacteria, Planctomycetes, Spirochaetes, and Euryarchaeota), some of which are methane-forming. A bifunctional enzyme, carbon monoxide dehydrogenase/acetyl-CoA synthase, catalyzes the reactions from CO2 to CO and from CO2 to a methyl group, and then to generate acetyl-CoA. (iii) The 3-hydroxypropionate bicycle is found in some green non-sulphur bacteria of the family Chloroflexaceae. In one complete turn of this bicycle, three molecules of bicarbonate are converted into one molecule of pyruvate. In addition, this bicycle provides the secondary benefit of useful intermediates for biosynthesis: acetyl-CoA, glyoxylate, and succinyl-CoA. (iv) The hydroxypropionate-hydroxybutyrate cycle is found in aerobic Crenarchaeota, Acidianus, Metallosphaera, and Sulfolobales. Some of the intermediates and the carboxylation reactions are the same as in the 3-hydroxypropionate bicycle. One complete turn of this cycle generates two molecules of acetyl-CoA, one of which is reutilized in the the cycle and the other is removed for cell material biosynthesis. (v) The dicarboxylate-hydroxybutyrate cycle was named after its intermediates: succinate (a kind of dicarboxylate) and hydroxybutyrate. This cycle has been found only in Ignicoccus hospitals, a strictly anaerobic hyperthermophilic archaea. Recent genome study suggests that this cycle may exist in Desulfurococcales (to which Ignicoccus belongs) and Thermoproteales (a taxon close to the origin of archaea). The first half of the cycle, from acetyl-CoA to succinate-CoA, corresponds to the reductive citric acid cycle and the latter half of the cycle, from succinate-CoA to two molecules of acetyl-CoA, corresponds to the hydroxypropionate-hydroxybutyrate cycle.

Phosphate acetyltransferase-acetate kinase pathway, acetyl-CoA => acetate (module M00579, complete in this genome)
1. Acetyl-CoA <=> Acetyl phosphate. Acetyl-CoA + Orthophosphate <=> CoA + Acetyl phosphate (R00230, EC 2.3.1.8). Catalysed by phosphate acetyltransferase: pta (DS830_04395).
2. Acetyl phosphate <=> Acetate. ATP + Acetate <=> ADP + Acetyl phosphate (R00315, EC 2.7.2.1). Catalysed by acetate kinase: DS830_04295, DS830_07535.

Further reactions
Fumarate <=> (S)-Malate. (S)-Malate <=> Fumarate + H2O (R01082, EC 4.2.1.2). Catalysed by fumarate hydratase, class II: DS830_06355.
Acetoacetyl-CoA => Acetyl-CoA. 2 Acetyl-CoA <=> CoA + Acetoacetyl-CoA (R00238, EC 2.3.1.9). Catalysed by acetyl-CoA C-acetyltransferase: DS830_05095.
Formate + Tetrahydrofolate => 10-Formyltetrahydrofolate. Tetrahydrofolate + Formate + ATP <=> ADP + Orthophosphate + 10-Formyltetrahydrofolate (R00943, EC 6.3.4.3). Catalysed by formate--tetrahydrofolate ligase: DS830_03250.
10-Formyltetrahydrofolate => 5,10-Methenyltetrahydrofolate. 5,10-Methenyltetrahydrofolate + H2O <=> 10-Formyltetrahydrofolate + H+ (R01655, EC 3.5.4.9). Catalysed by methylenetetrahydrofolate dehydrogenase (NADP+) / methenyltetrahydrofolate cyclohydrolase: DS830_02130.
5,10-Methenyltetrahydrofolate => 5,10-Methylenetetrahydrofolate. 5,10-Methylenetetrahydrofolate + NADP+ <=> 5,10-Methenyltetrahydrofolate + NADPH (R01220, EC 1.5.1.5). Catalysed by methylenetetrahydrofolate dehydrogenase (NADP+) / methenyltetrahydrofolate cyclohydrolase: DS830_02130.

Modules complete in this genome
Phosphate acetyltransferase-acetate kinase pathway, acetyl-CoA => acetate (M00579)
